EMBL GEMs Bhargavaea cecembensis DSE10: Citric Acid Cycle
Organism: Bhargavaea cecembensis DSE10
11 reactions and 16 genes.
The model file names no subsystems; reactions are grouped by the subsystem or pathway that their identifiers have in BiGG, VMH, KEGG or MetaCyc, so a group may be only a fragment of its pathway.

- CoA + S Succinyldihydrolipoamide -> Succinyl-CoA + Dihydrolipoamide in the cytosol. Oxoglutarate dehydrogenase (dihydrolipoamide S-succinyltransferase) (EC 2.3.1.61), encoded by WP_008298377.1.
- ATP + CoA + Succinate <-> ADP + Phosphate + Succinyl-CoA in the cytosol. Succinyl-CoA synthetase (ADP-forming) (EC 6.2.1.5), encoded by WP_008297209.1 and WP_008297210.1.
- Fumarate + H2O <-> L-Malate in the cytosol. Fumarase (EC 4.2.1.2), encoded by WP_035001346.1.
- L-Malate + NAD+ <-> H+ + NADH + Oxaloacetate in the cytosol. Malate dehydrogenase (EC 1.1.1.37), encoded by WP_008299711.1 or WP_008299937.1.
- Acetyl-CoA + H2O + Oxaloacetate -> Citrate + CoA + H+ in the cytosol. Citrate synthase (EC 2.3.3.3), encoded by WP_008299714.1.
- Citrate <-> Isocitrate in the cytosol. Aconitase (EC 4.2.1.3), encoded by WP_008298340.1.
- Isocitrate + NADP+ <-> 2-Oxoglutarate + CO2 + NADPH in the cytosol. Isocitrate dehydrogenase (NADP) (EC 1.1.1.42), encoded by WP_008299712.1.
- 2-Oxoglutarate + CoA + NAD+ -> CO2 + NADH + Succinyl-CoA in the cytosol. 2-Oxogluterate dehydrogenase (EC 2.3.1.61), encoded by WP_008297408.1 and WP_008298377.1 and WP_008298379.1.
- 2-Oxoglutarate + H+ -> CO2 + Succinic semialdehyde in the cytosol. 2 oxoglutarate decarboxylase (EC 4.1.1.71), encoded by WP_008300107.1.
- L-Malate + Ubiquinone-8 -> Oxaloacetate + Ubiquinol-8 in the cytosol. Malate dehydrogenase (ubiquinone 8 as acceptor), encoded by WP_008300391.1.
- FADH2 + Fumarate -> FAD + Succinate in the cytosol. Succinate dehydrogenase (EC 1.3.5.1), encoded by WP_008301009.1 and WP_008301010.1 and WP_008301011.1.

Genes: WP_008298340.1, WP_008298377.1, WP_008297408.1, WP_008298379.1, WP_008299714.1, WP_035001346.1, WP_008299712.1, WP_008299711.1, WP_008299937.1, WP_008300391.1, WP_008300107.1, WP_008301009.1, WP_008301010.1, WP_008301011.1, WP_008297209.1, WP_008297210.1